Nutrient uptake > metal homeostasis > iron > long-distance iron transport > metal chelator nicotianamine transporter (TCR)
Trifolium pratense, MapMan bin assignment (PLAZA 5.0)

Identifier: 25.4.2.5.3
Parent bin: Nutrient uptake > metal homeostasis > iron > long-distance iron transport

Genes assigned to this bin (3):
- TPR.G18692
- TPR.G2457
- TPR.G38131
